Polypeptide chain elongation in Phyllobacterium sophorae

Class: Protein biosynthesis. Proteins placed by automatic annotation (unreviewed entries).

Other members. Genes: efp (CU103_26505, A0A2P7AYC8)
